Organism: Corynebacterium doosanense CAU 212 = DSM 45436. Proteins placed by automatic annotation (unreviewed entries).

Sub-pathway: FAD from FMN
Step 1 of 1: FAD synthase (EC 2.7.7.2); riboflavin kinase (EC 2.7.1.26). Genes: CDOO_08680 (A0A097IGV2)
  FMN + ATP + H(+) = FAD + diphosphate [RHEA:17237]
  riboflavin + ATP = FMN + ADP + H(+) [RHEA:14357]

Pathway: FAD biosynthesis (cofactor biosynthesis) in Corynebacterium doosanense CAU 212 = DSM 45436.
